Pathway: Biosynthesis of various siderophores - Streptomyces citrinus
KEGG pathway scit00975
Organism: Streptomyces citrinus (Prokaryotes > Bacteria > Actinomycetota > Streptomyces)
Projected from a reference pathway through KEGG orthologs, so not all of it need apply to this organism.
Only part of this genome's gene assignments is listed here.
Class: Metabolism > Biosynthesis of other secondary metabolites

Genes:
desA (V2W30_14570): lysine decarboxylase [K28682; EC 4.1.1.18]
